L-isoleucine biosynthesis in Neorhizobium galegae bv. orientalis str. HAMBI 540

Class: Amino-acid biosynthesis. Proteins placed by automatic annotation (unreviewed entries).

Sub-pathway: 2-oxobutanoate from L-threonine
Step 1 of 1: threonine ammonia-lyase (EC 4.3.1.19). Genes: ilvA (RG540_CH14130, A0A068SMS9)
  L-threonine = 2-oxobutanoate + NH4(+) [RHEA:22108]

Sub-pathway: 2-oxobutanoate from pyruvate
Step 1 of 3: (R)-citramalate synthase (EC 2.3.3.21). Genes: RG540_CH10190 (A0A068SLS1)
  pyruvate + acetyl-CoA + H2O = (3R)-citramalate + CoA + H(+) [RHEA:19045]

Sub-pathway: L-isoleucine from 2-oxobutanoate
Step 1 of 4: acetolactate synthase (EC 2.2.1.6). Genes: RG540_CH21210 (A0A068SR12), RG540_CH21220 (A0A068ST80)
  2 pyruvate + H(+) = (2S)-2-acetolactate + CO2 [RHEA:25249]
Step 2 of 4: ketol-acid reductoisomerase (NADP(+)) (EC 1.1.1.86); ketol-acid reductoisomerase [NAD(P)(+)] (EC 1.1.1.383). Genes: ilvC (RG540_CH20990, A0A068SPP2)
  (2R)-2,3-dihydroxy-3-methylbutanoate + NADP(+) = (2S)-2-acetolactate + NADPH + H(+) [RHEA:22068]
  (2R,3R)-2,3-dihydroxy-3-methylpentanoate + NADP(+) = (S)-2-ethyl-2-hydroxy-3-oxobutanoate + NADPH + H(+) [RHEA:13493]
Step 3 of 4: dihydroxy-acid dehydratase (EC 4.2.1.9). Genes: ilvD (RG540_CH13350, A0A068SR23)
  (2R)-2,3-dihydroxy-3-methylbutanoate = 3-methyl-2-oxobutanoate + H2O [RHEA:24809]
  (2R,3R)-2,3-dihydroxy-3-methylpentanoate = (S)-3-methyl-2-oxopentanoate + H2O [RHEA:27694]
